A KEGG organism pathway
Organism: Pseudoalteromonas tunicata (Prokaryotes > Bacteria > other Gammaproteobacteria > Pseudoalteromonas)
The steps and any description are KEGG's general ones. This genome's genes are matched to them by orthology.

Genes
PTUN_a1578: endonuclease III [K10773; EC 3.2.2.-, 4.2.99.18]
PTUN_a3263: uracil-DNA glycosylase [K03648; EC 3.2.2.27]
mutY (PTUN_a1119): A/G-specific adenine glycosylase [K03575; EC 3.2.2.31]
mutM (PTUN_a2640): formamidopyrimidine-DNA glycosylase [K10563; EC 3.2.2.23, 4.2.99.18]
ada-alkA (PTUN_b0590): AraC family transcriptional regulator, regulatory protein of adaptative response / DNA-3-methyladenine glycosylase II [K13529; EC 3.2.2.21]
tag (PTUN_a0218): DNA-3-methyladenine glycosylase I [K01246; EC 3.2.2.20]
xthA (PTUN_a1790): exodeoxyribonuclease III [K01142; EC 3.1.11.2]
polA (PTUN_a0392): DNA polymerase I [K02335; EC 2.7.7.7]
recJ (PTUN_a1089): single-stranded-DNA-specific exonuclease [K07462; EC 3.1.-.-]
ligA (PTUN_a1542): DNA ligase (NAD+) [K01972; EC 6.5.1.2]

The pathway described above: Base excision repair - Pseudoalteromonas tunicata
KEGG pathway ptu03410
Class: Genetic Information Processing > Replication and repair
